# Fluorobenzoate degradation - Dechloromonas aromatica
KEGG pathway dar00364
Organism: Dechloromonas aromatica (Prokaryotes > Bacteria > Betaproteobacteria > Dechloromonas)
Derived from the reference map by orthology, which does not show that the pathway is active here.
Class: Metabolism > Xenobiotics biodegradation and metabolism

## Reactions
- 2-Fluorobenzoate => 2-Fluorocyclohexadiene-cis,cis-1,2-diol-1-carboxylate. 2-Fluorobenzoate + NADH + H+ + Oxygen <=> 2-Fluorocyclohexadiene-cis,cis-1,2-diol-1-carboxylate + NAD+ (R08100, EC 1.14.12.10). Catalysed by benzoate/toluate 1,2-dioxygenase subunit alpha: Daro_2778; benzoate/toluate 1,2-dioxygenase subunit beta: Daro_2779; benzoate/toluate 1,2-dioxygenase reductase component: Daro_1359, Daro_2780.
- 2-Fluorobenzoate => 6-Fluorocyclohexadiene-cis,cis-1,2-diol-1-carboxylate. 2-Fluorobenzoate + NADH + H+ + Oxygen <=> 6-Fluorocyclohexadiene-cis,cis-1,2-diol-1-carboxylate + NAD+ (R08101, EC 1.14.12.10). Catalysed by benzoate/toluate 1,2-dioxygenase subunit alpha: Daro_2778; benzoate/toluate 1,2-dioxygenase subunit beta: Daro_2779; benzoate/toluate 1,2-dioxygenase reductase component: Daro_1359, Daro_2780.
- 5-Fluoromuconolactone => 2-Maleylacetate. 5-Fluoromuconolactone + H2O <=> 2-Maleylacetate + Hydrofluoric acid (R08120, EC 3.1.1.45). Catalysed by carboxymethylenebutenolidase: Daro_0181.
- 4-Fluoromuconolactone => 2-Maleylacetate. 4-Fluoromuconolactone + H2O <=> 2-Maleylacetate + Hydrofluoric acid (R08121, EC 3.1.1.45). Catalysed by carboxymethylenebutenolidase: Daro_0181.
- 3-Fluorobenzoate => 3-Fluorocyclohexadiene-cis,cis-1,2-diol-1-carboxylate. 3-Fluorobenzoate + NADH + Oxygen + H+ <=> 3-Fluorocyclohexadiene-cis,cis-1,2-diol-1-carboxylate + NAD+ (R08108, EC 1.14.12.10). Catalysed by benzoate/toluate 1,2-dioxygenase subunit alpha: Daro_2778; benzoate/toluate 1,2-dioxygenase subunit beta: Daro_2779; benzoate/toluate 1,2-dioxygenase reductase component: Daro_1359, Daro_2780.
- 3-Fluorocyclohexadiene-cis,cis-1,2-diol-1-carboxylate => 3-Fluorocatechol. 3-Fluorocyclohexadiene-cis,cis-1,2-diol-1-carboxylate + NAD+ <=> 3-Fluorocatechol + NADH + CO2 + H+ (R08111, EC 1.3.1.25). Catalysed by dihydroxycyclohexadiene carboxylate dehydrogenase: Daro_2781.
- 3-Fluorobenzoate => 5-Fluorocyclohexadiene-cis,cis-1,2-diol-1-carboxylate. 3-Fluorobenzoate + NADH + H+ + Oxygen <=> 5-Fluorocyclohexadiene-cis,cis-1,2-diol-1-carboxylate + NAD+ (R08109, EC 1.14.12.10). Catalysed by benzoate/toluate 1,2-dioxygenase subunit alpha: Daro_2778; benzoate/toluate 1,2-dioxygenase subunit beta: Daro_2779; benzoate/toluate 1,2-dioxygenase reductase component: Daro_1359, Daro_2780.
- 5-Fluorocyclohexadiene-cis,cis-1,2-diol-1-carboxylate => 4-Fluorocatechol. 5-Fluorocyclohexadiene-cis,cis-1,2-diol-1-carboxylate + NAD+ <=> 4-Fluorocatechol + NADH + CO2 + H+ (R08112, EC 1.3.1.25). Catalysed by dihydroxycyclohexadiene carboxylate dehydrogenase: Daro_2781.
- 4-Fluorobenzoate => 4-Fluorocyclohexadiene-cis,cis-1,2-diol-1-carboxylate. 4-Fluorobenzoate + NADH + H+ + Oxygen <=> 4-Fluorocyclohexadiene-cis,cis-1,2-diol-1-carboxylate + NAD+ (R08110, EC 1.14.12.10). Catalysed by benzoate/toluate 1,2-dioxygenase subunit alpha: Daro_2778; benzoate/toluate 1,2-dioxygenase subunit beta: Daro_2779; benzoate/toluate 1,2-dioxygenase reductase component: Daro_1359, Daro_2780.
- 4-Fluorocyclohexadiene-cis,cis-1,2-diol-1-carboxylate => 4-Fluorocatechol. 4-Fluorocyclohexadiene-cis,cis-1,2-diol-1-carboxylate + NAD+ <=> 4-Fluorocatechol + NADH + CO2 + H+ (R08113, EC 1.3.1.25). Catalysed by dihydroxycyclohexadiene carboxylate dehydrogenase: Daro_2781.

## Other genes on the map
- Daro_3231: Dienelactone hydrolase
